A KEGG organism pathway
Organism: Benincasa hispida (wax gourd) (Eukaryotes > Plants > Eudicots > Cucumber family)
Projected from a reference pathway through KEGG orthologs, so not all of it need apply to this organism.

Reaction sequence 1 (genes listed for only part of it)
1) Keratan sulfate => (Gal)2 (GlcNAc)2 (S)3. Reaction R07805. No gene is listed for this step.
2) (Gal)2 (GlcNAc)2 (S)3 => (Gal)2 (GlcNAc)2 (S)2. Reaction R07806. No gene is listed for this step.
3) (Gal)2 (GlcNAc)2 (S)2 => (Gal)1 (GlcNAc)2 (S)2. G01977 + H2O <=> G13073 + D-Galactose (R07807, EC 3.2.1.23). Catalysed by beta-galactosidase: BGAL17 (120067987).
4) (Gal)1 (GlcNAc)2 (S)2 => (Gal)1 (GlcNAc)2 (S)1. Reaction R07808. No gene is listed for this step.
5) (Gal)1 (GlcNAc)2 (S)1 => (Gal)1 (GlcNAc)1 (S)1. G13074 + H2O <=> G01391 + N-Acetyl-D-glucosamine (R07809, EC 3.2.1.52). Catalysed by hexosaminidase: HEXO2 (120091522), HEXO3 (120079974), HEXO1 (120081298).
* Alternative to steps 4-5: (Gal)1 (GlcNAc)2 (S)2 => (Gal)1 (GlcNAc)1 (S)1. G13073 + H2O <=> G01391 + N-Acetyl-D-glucosamine 6-sulfate (R07810, EC 3.2.1.52). Catalysed by hexosaminidase: HEXO2, HEXO3, HEXO1.

Further reactions
* Heparan sulfate <=> (GlcA)2 (GlcN)1 (GlcNAc)1 (LIdoA)1 (S)4. Heparan sulfate + H2O <=> Heparan sulfate + G13034 (R07811, EC 3.2.1.166). Catalysed by heparanase: GUS3 (120080459), 120069563, 120082143, GUS2 (120071404), 120083544, 120074064.
* (GlcA)2 (GlcN)1 (GlcNAc)1 (S)2 => (GlcA)2 (GlcNAc)2 (S)2. Acetyl-CoA + G13037 <=> CoA + G13038 (R07815, EC 2.3.1.78). Catalysed by heparan-alpha-glucosaminide N-acetyltransferase: 120090786, 120079392, 120091598, 120087926.
* (GlcA)2 (GlcNAc)2 (S)2 => (GlcA)2 (GlcNAc)1 (S)2. G13038 + H2O <=> G13039 + N-Acetyl-D-glucosamine (R07816, EC 3.2.1.50). Catalysed by alpha-N-acetylglucosaminidase: 120071815, CYL1 (120085736).

This pathway is Glycosaminoglycan degradation - Benincasa hispida (wax gourd).
KEGG pathway bhj00531
Class: Metabolism > Glycan biosynthesis and metabolism
